Model Exported from COBRA Toolbox (emilpaulitz/PCM): Plastoquinone biosynthesis
Organism: Adiantum capillus-veneris
5 reactions and 10 genes.

1. L-tyrosine:2-oxoglutarate aminotransferase (R00734), EC 2.6.1.1, 2.6.1.9
   alpha-Ketoglutarate, 2-Oxoglutarate + H+, proton + L-Tyrosine <-> Glutamate + 3-(4-Hydroxyphenyl)pyruvate  (chloroplast)
   Genes: AT4G31990 or AT5G11520 or AT1G71920 or AT5G10330 or AT2G22250
   Rhea 15093, 15094; KEGG R00734; MetaNetX MNXR105000

2. 4-hydroxyphenylpyruvate:oxygen oxidoreductase (hydroxylating,decarboxylating); 1.13.11.27 (R02521)
   O2, oxygen + 3-(4-Hydroxyphenyl)pyruvate -> CO2, carbon dioxide + Homogentisate  (chloroplast)
   Genes: AT1G06570
   Rhea 16189, 16190; KEGG R02521; MetaNetX MNXR94843

3. all-trans-nonaprenyl-diphosphate:homogentisate nonaprenyltransferase (decarboxylating); 2.5.1.117 (R08782)
   all-trans-Nonaprenyl diphosphate + Homogentisate <-> CO2, carbon dioxide + Diphosphate, Pyrophosphate + 3 H+, proton + 2-Methyl-6-solanyl-1,4-benzoquinol  (chloroplast)
   Genes: AT3G11945
   KEGG R08782; MetaNetX MNXR196180

4. geranylgeranyl-diphosphate:isopentenyl-diphosphate transtransferase (adding 5 isopentenyl units; 2.5.1.85 (R09251)
   3 H+, proton + 5 [PR0101] Isopentenyl_diphosphate + Geranylgeranyl_diphosphate -> 5 Diphosphate, Pyrophosphate + all-trans-Nonaprenyl diphosphate  (chloroplast)
   Genes: AT1G17050 or AT1G78510
   Rhea 27594, 27595; KEGG R09251; MetaNetX MNXR112686

5. S-adenosyl-L-methionine:2-methyl-6-solanyl-1,4-benzoquinol C3-methyltransferase (R10709), EC 2.1.1.295
   S-Adenosylmethionine + 2-Methyl-6-solanyl-1,4-benzoquinol -> Adenosylhomocysteine + H+, proton + Plastoquinol-9  (chloroplast)
   Genes: AT3G63410
   KEGG R10709; MetaNetX MNXR196387

Genes: AT4G31990, AT5G11520, AT1G71920, AT5G10330, AT2G22250, AT1G17050, AT1G78510, AT3G63410, AT3G11945, AT1G06570